UMP biosynthesis via de novo pathway in Limimaricola cinnabarinus LL-001

Class: Pyrimidine metabolism. Proteins placed by automatic annotation (unreviewed entries).

Sub-pathway: (S)-dihydroorotate from bicarbonate
Step 1 of 3: carbamoyl-phosphate synthase (glutamine-hydrolyzing) (EC 6.3.5.5); glutaminase (EC 3.5.1.2). Genes: carA (MBELCI_0025, U3AGQ0)
  hydrogencarbonate + L-glutamine + 2 ATP + H2O = carbamoyl phosphate + L-glutamate + 2 ADP + phosphate + 2 H(+) [RHEA:18633]
  L-glutamine + H2O = L-glutamate + NH4(+) [RHEA:15889]
Step 1 of 3: carbamoyl-phosphate synthase (glutamine-hydrolyzing) (EC 6.3.5.5); carbamoyl-phosphate synthase (ammonia) (EC 6.3.4.16). Genes: carB (MBELCI_2754, U2Z6L0)
  hydrogencarbonate + L-glutamine + 2 ATP + H2O = carbamoyl phosphate + L-glutamate + 2 ADP + phosphate + 2 H(+) [RHEA:18633]
  hydrogencarbonate + NH4(+) + 2 ATP = carbamoyl phosphate + 2 ADP + phosphate + 2 H(+) [RHEA:18029]
Step 2 of 3: aspartate carbamoyltransferase (EC 2.1.3.2). Genes: pyrB (MBELCI_1582, U2Z2C1)
  carbamoyl phosphate + L-aspartate = N-carbamoyl-L-aspartate + phosphate + H(+) [RHEA:20013]
Step 3 of 3: dihydroorotase (EC 3.5.2.3). Genes: pyrC (MBELCI_0480, U3AI03)
  (S)-dihydroorotate + H2O = N-carbamoyl-L-aspartate + H(+) [RHEA:24296]

Sub-pathway: orotate from (S)-dihydroorotate (quinone route)
Step 1 of 1: dihydroorotate dehydrogenase (quinone) (EC 1.3.5.2). Genes: MBELCI_0428 (U2YI77)
  (S)-dihydroorotate + a quinone = orotate + a quinol [RHEA:30187]

Sub-pathway: UMP from orotate
Step 1 of 2: orotate phosphoribosyltransferase (EC 2.4.2.10). Genes: pyrE (MBELCI_0479, U2Z033)
  orotidine 5'-phosphate + diphosphate = orotate + 5-phospho-alpha-D-ribose 1-diphosphate [RHEA:10380]
Step 2 of 2: orotidine-5'-phosphate decarboxylase (EC 4.1.1.23). Genes: pyrF (MBELCI_2935, U3AQ78)
  orotidine 5'-phosphate + H(+) = UMP + CO2 [RHEA:11596]
